One subsystem of EMBL GEMs Desulfococcus multivorans DSM 2059, a genome-scale metabolic model of Desulfococcus multivorans DSM 2059: 50 reactions and 24 genes.
The model file names no subsystems; reactions are grouped by the subsystem or pathway that their identifiers have in BiGG, VMH, KEGG or MetaCyc, so a group may be only a fragment of its pathway.

1. 3-deoxy -D-manno-octulosonic -acid 8-phosphate synthase, EC 2.5.1.55
   D-Arabinose 5-phosphate + H2O + Phosphoenolpyruvate → 3-Deoxy-D-manno-octulosonate 8-phosphate + Phosphate  (cytosol)
   Genes: WP_020876959.1

2. 3-deoxy-manno-octulosonate-8-phosphatase, EC 3.1.3.45
   H2O + 3-Deoxy-D-manno-octulosonate 8-phosphate → 3-Deoxy-D-manno-2-octulosonate + Phosphate  (cytosol)
   Genes: WP_020876960.1

3. 3-deoxy-manno-octulosonate cytidylyltransferase, EC 2.7.7.38
   CTP + 3-Deoxy-D-manno-2-octulosonate → CMP-3-deoxy-D-manno-octulosonate + Diphosphate  (cytosol)
   Genes: WP_020875045.1

4. 3-deoxy-D-manno-octulosonic acid transferase, EC 2.4.99.12
   CMP-3-deoxy-D-manno-octulosonate + 2,3,2'3'-Tetrakis(beta-hydroxymyristoyl)-D-glucosaminyl-1,6-beta-D-glucosamine 1,4'-bisphosphate → CMP + H+ + KDO-lipid IV(A)  (cytosol)
   Genes: WP_078081309.1

5. 3-deoxy-D-manno-octulosonic acid transferase, EC 2.4.99.13
   CMP-3-deoxy-D-manno-octulosonate + KDO-lipid IV(A) → CMP + H+ + KDO(2)-lipid IV(A)  (cytosol)
   Genes: WP_078081309.1

6. Endotoxin Synthesis (lauroyl transferase), EC 2.3.1.241
   Dodecanoyl-ACP (n-C12:0ACP) + KDO(2)-lipid IV(A) → Acyl carrier protein + KDO(2)-lipid IV(A) with laurate  (cytosol)
   Genes: WP_020876513.1

7. UDP-N-acetylglucosamine acyltransferase, EC 2.3.1.129
   (R)-3-Hydroxytetradecanoyl-[acyl-carrier protein] + UDP-N-acetyl-D-glucosamine ⇌ Acyl carrier protein + UDP-3-O-(3-hydroxytetradecanoyl)-N-acetylglucosamine  (cytosol)
   Genes: WP_020878232.1

8. UDP-2-N-acetylglucose-2,3-diamine acyltransferase
   (R)-3-Hydroxytetradecanoyl-[acyl-carrier protein] + UDP-2-N-acetylglucose-2,3-diamine ⇌ Acyl carrier protein + H+ + UDP-3-N-(3-hydroxytetradecanoyl)-2-N-acetylglucosediamine  (cytosol)
   Genes: WP_020878232.1

9. UDP-3-N-2-N-acetylglucosediamine deacetylase
   H2O + UDP-3-N-(3-hydroxytetradecanoyl)-2-N-acetylglucosediamine → Acetate + UDP-3-N-(3-hydroxytetradecanoyl)-glucose-2,3-diamine  (cytosol)

10. UDP-3-N-(3-hydroxymyristoyl)glucosediamine 2-N-acyltransferase
   (R)-3-Hydroxytetradecanoyl-[acyl-carrier protein] + UDP-3-N-(3-hydroxytetradecanoyl)-glucose-2,3-diamine → Acyl carrier protein + H+ + UDP-2,3-bis(3-hydroxytetradecanoyl)glucosediamine  (cytosol)
   Genes: WP_020878230.1

11. Lipid A disaccaride synthase (glucosediaminyl)
   2,3-Bis(3-hydroxytetradecanoyl)-beta-D-glucosediamine 1-phosphate + UDP-2,3-bis(3-hydroxytetradecanoyl)glucosediamine → H+ + UDP + Lipid A Disaccharide (glucosediaminyl)  (cytosol)
   Genes: WP_020878234.1

12. Tetraacyldisaccharide 4'kinase (glucosediaminyl)
   ATP + Lipid A Disaccharide (glucosediaminyl) → ADP + H+ + 2,3,2'3'-Tetrakis(beta-hydroxymyristoyl)-D-glucosaminyl-1,6-beta-D-glucosediaminyl 1,4'-bisphosphate  (cytosol)
   Genes: WP_020877628.1

13. 3-deoxy-D-manno-octulosonic acid transferase (glucosediaminyl)
   CMP-3-deoxy-D-manno-octulosonate + 2,3,2'3'-Tetrakis(beta-hydroxymyristoyl)-D-glucosaminyl-1,6-beta-D-glucosediaminyl 1,4'-bisphosphate → CMP + H+ + KDO-lipid IV(A) (glucosediaminyl)  (cytosol)
   Genes: WP_078081309.1

14. 3-deoxy-D-manno-octulosonic acid transferase (glucosediaminyl)
   CMP-3-deoxy-D-manno-octulosonate + KDO-lipid IV(A) (glucosediaminyl) → CMP + H+ + KDO(2)-lipid IV(A) (glucosediaminyl)  (cytosol)
   Genes: WP_078081309.1

15. Endotoxin Synthesis (lauroyl transferase) (glucosediaminyl)
   Dodecanoyl-ACP (n-C12:0ACP) + KDO(2)-lipid IV(A) (glucosediaminyl) → Acyl carrier protein + KDO(2)-lipid IV(A) with laurate (glucosediaminyl)  (cytosol)
   Genes: WP_020876513.1

16. Endotoxin Synthesis (myristoyl transferase) (glucosediaminyl)
   Myristoyl-ACP (n-C14:0ACP) + KDO(2)-lipid IV(A) with laurate (glucosediaminyl) → Acyl carrier protein + KDO(2)-lipid (A) (glucosediaminyl)  (cytosol)

17. Heptosyltransferase I (LPS core synthesis) (glucosediaminyl)
   ADP-L-glycero-D-manno-heptose + KDO(2)-lipid (A) (glucosediaminyl) → ADP + H+ + Heptosyl-kdo2-lipidA (glucosediaminyl)  (cytosol)
   Genes: WP_020877630.1

18. Heptosyltransferase II (LPS core synthesis) (glucosediaminyl)
   ADP-L-glycero-D-manno-heptose + Heptosyl-kdo2-lipidA (glucosediaminyl) → ADP + H+ + Heptosyl-heptosyl-kdo2-lipidA (glucosediaminyl)  (cytosol)
   Genes: WP_020877629.1

19. Glucosyltransferase (LPS core synthesis) (glucosediamine) (glucosyl-(1->4Hep1)-heptosyl-(1->3)-heptosyl-(1->5)-kdo2-lipidA)
   UDPglucose + Heptosyl-heptosyl-kdo2-lipidA (glucosediaminyl) → H+ + UDP + Glucosyl-heptosyl-heptosyl-kdo2-lipidA (glucosediamine)  (cytosol)

20. Heptosyltransferase (LPS core synthesis) (glucosediamine) (heptosyl-(1->3Hep2)-glucosyl-(1->4Hep1)-heptosyl-(1->3)-heptosyl-(1->5)-kdo2-lipidA)
   ADP-L-glycero-D-manno-heptose + Glucosyl-heptosyl-heptosyl-kdo2-lipidA (glucosediamine) → ADP + H+ + Heptosyl-glucosyl-heptosyl-heptosyl-kdo2-lipidA (glucosediamine)  (cytosol)
   Genes: WP_020876568.1

21. Geobacter metallireucens modelified lipid A transport via ABC system (periplasm)
   ATP [cytosol] + H2O [cytosol] + Heptosyl-glucosyl-heptosyl-heptosyl-kdo2-lipidA (glucosediamine) [cytosol] → ADP [cytosol] + H+ [cytosol] + Phosphate [cytosol] + Heptosyl-glucosyl-heptosyl-heptosyl-kdo2-lipidA (glucosediamine) [periplasm]
   Genes: WP_020878236.1

22. 4-amino-4-deoxy-L-arabinotransferase (LPS lipid A modification, periplasmic face of membrane))
   Undecaprenyl phosphate-4-amino-4-deoxy-L-arabinose + Heptosyl-glucosyl-heptosyl-heptosyl-kdo2-lipidA (glucosediamine) → Undecaprenyl phosphate + 4-Amino-4-deoxy-L-arabinose modified core oligosaccharide lipid A (G. metallireducens, variant 2)  (periplasm)

23. G. metallireducens core lipid A transport via ABC system (periplasm to extracellular)
   ATP [cytosol] + H2O [cytosol] + 4-Amino-4-deoxy-L-arabinose modified core oligosaccharide lipid A (G. metallireducens, variant 2) [periplasm] → ADP [cytosol] + H+ [cytosol] + Phosphate [cytosol] + 4-Amino-4-deoxy-L-arabinose modified core oligosaccharide lipid A (G. metallireducens, variant 2) [extracellular space]

24. Undecaprenyl phosphate transport (cytoplasm to periplasm)
   Undecaprenyl phosphate [periplasm] → Undecaprenyl phosphate [cytosol]

25. UDP-N-2,N-3-di-(3-hydroxyacyl)glucosediamine pyrophosphatase
   H2O + UDP-2,3-bis(3-hydroxytetradecanoyl)glucosediamine → 2 H+ + UMP + 2,3-Bis(3-hydroxytetradecanoyl)-beta-D-glucosediamine 1-phosphate  (cytosol)
   Genes: WP_020877780.1

26. UDP-3-O-acetylglucosamine deacetylase, EC 3.5.1.108
   H2O + UDP-3-O-(3-hydroxytetradecanoyl)-N-acetylglucosamine → Acetate + UDP-3-O-(3-hydroxytetradecanoyl)-D-glucosamine  (cytosol)
   Genes: WP_020877016.1

27. UDP-3-O-(3-hydroxymyristoyl)glucosamine acyltransferase, EC 2.3.1.191
   (R)-3-Hydroxytetradecanoyl-[acyl-carrier protein] + UDP-3-O-(3-hydroxytetradecanoyl)-D-glucosamine → Acyl carrier protein + H+ + UDP-2,3-bis(3-hydroxytetradecanoyl)glucosamine  (cytosol)
   Genes: WP_020878230.1

28. Lipid A disaccaride synthase, EC 2.4.1.182
   2,3-Bis(3-hydroxytetradecanoyl)-beta-D-glucosaminyl 1-phosphate + UDP-2,3-bis(3-hydroxytetradecanoyl)glucosamine → H+ + Lipid A Disaccharide + UDP  (cytosol)
   Genes: WP_020878234.1

29. Tetraacyldisaccharide 4'kinase, EC 2.7.1.130
   ATP + Lipid A Disaccharide → ADP + H+ + 2,3,2'3'-Tetrakis(beta-hydroxymyristoyl)-D-glucosaminyl-1,6-beta-D-glucosamine 1,4'-bisphosphate  (cytosol)
   Genes: WP_020877628.1

30. UDP-sugar hydrolase, EC 3.6.1.54
   H2O + UDP-2,3-bis(3-hydroxytetradecanoyl)glucosamine → 2 H+ + 2,3-Bis(3-hydroxytetradecanoyl)-beta-D-glucosaminyl 1-phosphate + UMP  (cytosol)
   Genes: WP_020877780.1

31. Endotoxin Synthesis (myristoyl transferase), EC 2.3.1.243
   KDO(2)-lipid IV(A) with laurate + Myristoyl-ACP (n-C14:0ACP) → Acyl carrier protein + KDO(2)-lipid (A)  (cytosol)

32. Heptosyltransferase I (LPS core synthesis), EC 2.4
   ADP-L-glycero-D-manno-heptose + KDO(2)-lipid (A) → ADP + H+ + Heptosyl-kdo2-lipidA  (cytosol)
   Genes: WP_020877630.1

33. Heptosyltransferase II (LPS core synthesis), EC 2
   ADP-L-glycero-D-manno-heptose + Heptosyl-kdo2-lipidA → ADP + H+ + Heptosyl-heptosyl-kdo2-lipidA  (cytosol)
   Genes: WP_020877629.1

34. Glucosyltransferase (LPS core synthesis) (glucosyl-(1->4Hep1)-heptosyl-(1->3)-heptosyl-(1->5)-kdo2-lipidA)
   Heptosyl-heptosyl-kdo2-lipidA + UDPglucose → H+ + UDP + Glucosyl-heptosyl-heptosyl-kdo2-lipidA  (cytosol)

35. Heptosyltransferase (LPS core synthesis) (heptosyl-(1->3Hep2)-glucosyl-(1->4Hep1)-heptosyl-(1->3)-heptosyl-(1->5)-kdo2-lipidA)
   ADP-L-glycero-D-manno-heptose + Glucosyl-heptosyl-heptosyl-kdo2-lipidA → ADP + H+ + Heptosyl-glucosyl-heptosyl-heptosyl-kdo2-lipidA  (cytosol)
   Genes: WP_020876568.1

36. Geobacter metallireucens modelified lipid A transport via ABC system (periplasm)
   ATP [cytosol] + H2O [cytosol] + Heptosyl-glucosyl-heptosyl-heptosyl-kdo2-lipidA [cytosol] → ADP [cytosol] + H+ [cytosol] + Phosphate [cytosol] + Heptosyl-glucosyl-heptosyl-heptosyl-kdo2-lipidA [periplasm]
   Genes: WP_020878236.1

37. 4-amino-4-deoxy-L-arabinotransferase (LPS lipid A modification, periplasmic face of membrane))
   Undecaprenyl phosphate-4-amino-4-deoxy-L-arabinose + Heptosyl-glucosyl-heptosyl-heptosyl-kdo2-lipidA → Undecaprenyl phosphate + 4-Amino-4-deoxy-L-arabinose modified core oligosaccharide lipid A (G. metallireducens, variant 1)  (periplasm)

38. G. metallireducens core lipid A transport via ABC system (periplasm to extracellular)
   ATP [cytosol] + H2O [cytosol] + 4-Amino-4-deoxy-L-arabinose modified core oligosaccharide lipid A (G. metallireducens, variant 1) [periplasm] → ADP [cytosol] + H+ [cytosol] + Phosphate [cytosol] + 4-Amino-4-deoxy-L-arabinose modified core oligosaccharide lipid A (G. metallireducens, variant 1) [extracellular space]

39. Lipid A transport via ABC system (periplasm)
   ATP [cytosol] + H2O [cytosol] + KDO(2)-lipid (A) [cytosol] → ADP [cytosol] + H+ [cytosol] + Phosphate [cytosol] + KDO(2)-lipid (A) [periplasm]
   Genes: WP_020875785.1 or WP_020875786.1 or WP_020878236.1

40. Lipid A transport via vector (periplasm to extracellular)
   KDO(2)-lipid (A) [periplasm] → KDO(2)-lipid (A) [extracellular space]

41. Sedoheptulose 7-phosphate isomerase, EC 5.3.1.28
   Sedoheptulose 7-phosphate → D-Glycero-D-manno-heptose 7-phosphate  (cytosol)
   Genes: WP_020877302.1

42. D-glycero-D-manno-heptose 7-phosphate kinase
   ATP + D-Glycero-D-manno-heptose 7-phosphate → ADP + D-Glycero-D-manno-heptose 1,7-bisphosphate + H+  (cytosol)
   Genes: WP_020878331.1

43. D-glycero-D-manno-heptose 1,7-bisphosphate phosphatase
   D-Glycero-D-manno-heptose 1,7-bisphosphate + H2O → D-Glycero-D-manno-heptose 1-phosphate + Phosphate  (cytosol)
   Genes: WP_020877486.1

44. D-glycero-D-manno-hepose 1-phosphate adenyltransferase, EC 2.7.7.70
   ATP + D-Glycero-D-manno-heptose 1-phosphate + H+ → ADP-D-glycero-D-manno-heptose + Diphosphate  (cytosol)
   Genes: WP_020878331.1

45. ADP-D-glycero-D-manno-heptose epimerase, EC 5.1.3.20
   ADP-D-glycero-D-manno-heptose → ADP-L-glycero-D-manno-heptose  (cytosol)
   Genes: WP_020876126.1

46. UDP-N-acetylglucosamine 3-dehydrogenase, NAD-dependent
   NAD+ + UDP-N-acetyl-D-glucosamine ⇌ H+ + NADH + UDP-2-acetamido-2-deoxy-alpha-D-ribo-hexopyranos-3-ulose  (cytosol)
   Genes: WP_020878233.1

47. UDP-2-acetamido-2-deoxy-alpha-D-ribo-hexopyranos-3-ulose 3-aminotransferase
   L-Glutamate + UDP-2-acetamido-2-deoxy-alpha-D-ribo-hexopyranos-3-ulose ⇌ 2-Oxoglutarate + UDP-2-N-acetylglucose-2,3-diamine  (cytosol)
   Genes: WP_020877900.1

48. UDP-4''-ketopentose:UDP-4-amino-4-deoxy-L-arabinose aminotransferase, EC 2.6.1.87
   L-Glutamate + UDP-4-keto-pyranose ⇌ 2-Oxoglutarate + Uridine 5''-diphospho-{beta}-4-deoxy-4-amino-L-arabinose  (cytosol)
   Genes: WP_020875400.1

49. UDP-glucuronate C-4'' decarboxylase, EC 1.1.1.305
   NAD+ + UDP-D-glucuronate → CO2 + NADH + UDP-4-keto-pyranose  (cytosol)

50. Transport (cytoplasm to periplasm)
   Undecaprenyl phosphate-4-amino-4-deoxy-L-arabinose [cytosol] → Undecaprenyl phosphate-4-amino-4-deoxy-L-arabinose [periplasm]

Subsystem: Lipopolysaccharide Biosynthesis / Recycling